Organism: Antarctobacter heliothermus SMS3, genome GCF_002237555.1 (Alphaproteobacteria); 2 of 2 orthologous groups of one pathway present.

- AdhE, Succinate-semialdehyde dehydrogenase (COG1012; EC 1.2.1.16): ANTHELSMS3_RS00915 (WP_094033236.1, 778 aa), ANTHELSMS3_RS03715 (WP_198319875.1, 189 aa), ANTHELSMS3_RS04205 (WP_094033782.1, 488 aa), ANTHELSMS3_RS10115 (WP_094034759.1, 479 aa), ANTHELSMS3_RS11995 (WP_094035062.1, 678 aa), ANTHELSMS3_RS12195 (WP_094035097.1, 506 aa), ANTHELSMS3_RS14265 (WP_094035451.1, 499 aa), ANTHELSMS3_RS17030 (WP_094035922.1, 506 aa), ANTHELSMS3_RS17340 (WP_094035977.1, 474 aa), ANTHELSMS3_RS18055 (WP_094036095.1, 455 aa), ANTHELSMS3_RS20735 (WP_094037273.1, 486 aa), ANTHELSMS3_RS22105 (WP_094036763.1, 506 aa), ANTHELSMS3_RS22135 (WP_094036769.1, 504 aa), ANTHELSMS3_RS23135 (WP_094037590.1, 479 aa), ANTHELSMS3_RS23495 (WP_094037465.1, 484 aa), ANTHELSMS3_RS24125 (WP_094037612.1, 478 aa), ANTHELSMS3_RS24765 (WP_254694988.1, 483 aa), ANTHELSMS3_RS24950 (WP_094037717.1, 484 aa), ANTHELSMS3_RS25090 (WP_254695002.1, 288 aa)
- PutA, Proline dehydrogenase (COG0506; EC 1.5.5.2): ANTHELSMS3_RS09180 (WP_094034604.1, 1143 aa)

Pathway or system: Proline degradation.
